Organism: Micromonas commoda
Source: MapMan bin assignment (PLAZA 5.0)

Component (1):
MCO01G410

Component DPa/b (1):
MCO11G554

MapMan bin: Cell cycle organisation > cell cycle control > regulation > MuvB/DREAM regulatory complexes > E2F-DP dimer
Identifier: 13.1.2.1.4
Parent bin: Cell cycle organisation > cell cycle control > regulation > MuvB/DREAM regulatory complexes
Child terms with annotated genes: Cell cycle organisation > cell cycle control > regulation > MuvB/DREAM regulatory complexes > E2F-DP dimer > component E2F (1); Cell cycle organisation > cell cycle control > regulation > MuvB/DREAM regulatory complexes > E2F-DP dimer > component DPa/b (1)
